L-glutamate biosynthesis via GLT pathway in Cucurbita moschata

Class: Amino-acid biosynthesis. Proteins placed by automatic annotation (unreviewed entries).

Sub-pathway: L-glutamate from 2-oxoglutarate and L-glutamine (NAD(+) route)
Step 1 of 1: glutamate synthase (NADH) (EC 1.4.1.14). Genes: LOC111430634 (A0A6J1E449), LOC111449255 (A0A6J1FZ66)
  2 L-glutamate + NAD(+) = L-glutamine + 2-oxoglutarate + NADH + H(+) [RHEA:13753]
